FKRP
Organism: Homo sapiens
Evidence: text mining, prediction, high-throughput screens or automatic expansion of pathway diagrams; not curated as such by hand
Identifier: Q9H9S5
Protein name: Ribitol 5-phosphate transferase FKRP

Text-mined or predicted regulation:
- Transcription factors without a cited paper, each regulates transcription of FKRP: CEBPA, CTCF, EGR1, FOXP1, STAT1 [PAZAR, DoRothEA confidence D]; CTCFL, RFX2 [ReMap, DoRothEA confidence D]